Pantothenate and CoA biosynthesis - Streptomyces venezuelae
KEGG pathway sve00770
Organism: Streptomyces venezuelae (Prokaryotes > Bacteria > Actinomycetota > Streptomyces)
The steps and any description are KEGG's general ones. This genome's genes are matched to them by orthology.
Class: Metabolism > Metabolism of cofactors and vitamins

Pantothenate biosynthesis, valine/L-aspartate => pantothenate (module M00119, complete in this genome)
1. L-Valine <=> 3-Methyl-2-oxobutanoic acid. L-Valine + 2-Oxoglutarate <=> 3-Methyl-2-oxobutanoic acid + L-Glutamate (R01214, EC 2.6.1.42). Catalysed by branched-chain amino acid aminotransferase: SVEN_1146, SVEN_5206, SVEN_7033, SVEN_7040, SVEN_7045.
2. 3-Methyl-2-oxobutanoic acid => 2-Dehydropantoate. 5,10-Methylenetetrahydrofolate + 3-Methyl-2-oxobutanoic acid + H2O <=> Tetrahydrofolate + 2-Dehydropantoate (R01226, EC 2.1.2.11). Catalysed by 3-methyl-2-oxobutanoate hydroxymethyltransferase: SVEN_1941.
3. 2-Dehydropantoate <=> (R)-Pantoate. (R)-Pantoate + NADP+ <=> 2-Dehydropantoate + NADPH + H+ (R02472, EC 1.1.1.169). Catalysed by 2-dehydropantoate 2-reductase: SVEN_6662.
4. New starting compound: L-Aspartate => beta-Alanine. L-Aspartate <=> beta-Alanine + CO2 (R00489, EC 4.1.1.11). Catalysed by aspartate 1-decarboxylase: SVEN_6802.
5. (R)-Pantoate + beta-Alanine => Pantothenate. ATP + (R)-Pantoate + beta-Alanine <=> AMP + Diphosphate + Pantothenate (R02473, EC 6.3.2.1). Catalysed by pantoate--beta-alanine ligase: SVEN_3233.

Coenzyme A biosynthesis, pantothenate => CoA (module M00120, complete in this genome)
1. Pantothenate => D-4'-Phosphopantothenate. ATP + Pantothenate <=> ADP + D-4'-Phosphopantothenate (R03018, EC 2.7.1.33). Catalysed by type I pantothenate kinase: SVEN_4416; type III pantothenate kinase: SVEN_3230.
2. D-4'-Phosphopantothenate => (R)-4'-Phosphopantothenoyl-L-cysteine. CTP + D-4'-Phosphopantothenate + L-Cysteine <=> CMP + Diphosphate + (R)-4'-Phosphopantothenoyl-L-cysteine (R04231, EC 6.3.2.5). Catalysed by phosphopantothenoylcysteine decarboxylase / phosphopantothenate---cysteine ligase: SVEN_1077.
3. (R)-4'-Phosphopantothenoyl-L-cysteine => Pantetheine 4'-phosphate. (R)-4'-Phosphopantothenoyl-L-cysteine <=> Pantetheine 4'-phosphate + CO2 (R03269, EC 4.1.1.36). Catalysed by phosphopantothenoylcysteine decarboxylase / phosphopantothenate---cysteine ligase: SVEN_1077.
4. Pantetheine 4'-phosphate <=> Dephospho-CoA. ATP + Pantetheine 4'-phosphate <=> Diphosphate + Dephospho-CoA (R03035, EC 2.7.7.3). Catalysed by pantetheine-phosphate adenylyltransferase: SVEN_5261.
5. Dephospho-CoA => CoA. ATP + Dephospho-CoA <=> ADP + CoA (R00130, EC 2.7.1.24). Catalysed by dephospho-CoA kinase: SVEN_1621.

Further reactions
3-Aminopropanal => beta-Alanine. 3-Aminopropanal + NAD+ + H2O <=> beta-Alanine + NADH + H+ (R00904, EC 1.2.1.3). Catalysed by aldehyde dehydrogenase (NAD+): SVEN_1322, SVEN_2038, SVEN_3272, SVEN_4580.
CoA + Apo-[acyl-carrier protein] => Acyl-carrier protein + Adenosine 3',5'-bisphosphate. CoA + Apo-[acyl-carrier protein] <=> Adenosine 3',5'-bisphosphate + Acyl-carrier protein (R01625, EC 2.7.8.7, 2.7.8.-). Catalysed by holo-[acyl-carrier protein] synthase: SVEN_4078, SVEN_4419, SVEN_7032; enterobactin synthetase component D / holo-[acyl-carrier protein] synthase: SVEN_0914, SVEN_6269; 4'-phosphopantetheinyl transferase: SVEN_0484, SVEN_5990, SVEN_6235, SVEN_6273, SVEN_6945.
Pyruvate => (S)-2-Acetolactate. (S)-2-Acetolactate + CO2 <=> 2 Pyruvate (R00226, EC 2.2.1.6). Catalysed by acetolactate synthase I/II/III large subunit: SVEN_2553, SVEN_5188; acetolactate synthase I/III small subunit: SVEN_5189.
(S)-2-Acetolactate => (R)-2,3-Dihydroxy-3-methylbutanoate. (R)-2,3-Dihydroxy-3-methylbutanoate + NADP+ <=> (S)-2-Acetolactate + NADPH + H+ (R04439, EC 1.1.1.86). Catalysed by ketol-acid reductoisomerase: SVEN_5190.
(R)-2,3-Dihydroxy-3-methylbutanoate => 3-Methyl-2-oxobutanoic acid. (R)-2,3-Dihydroxy-3-methylbutanoate <=> 3-Methyl-2-oxobutanoic acid + H2O (R04441, EC 4.2.1.9). Catalysed by dihydroxy-acid dehydratase: SVEN_3204.
5,6-Dihydrouracil => 3-Ureidopropionate. 5,6-Dihydrouracil + H2O <=> 3-Ureidopropionate (R02269, EC 3.5.2.2). Catalysed by dihydropyrimidinase: SVEN_6166.
3-Ureidopropionate => beta-Alanine. 3-Ureidopropionate + H2O <=> beta-Alanine + CO2 + Ammonia (R00905, EC 3.5.1.6). Catalysed by beta-ureidopropionase: SVEN_6164; beta-ureidopropionase / N-carbamoyl-L-amino-acid hydrolase: SVEN_2821.
Pantetheine => Pantetheine 4'-phosphate. ATP + Pantetheine <=> ADP + Pantetheine 4'-phosphate (R02971, EC 2.7.1.33). Catalysed by type I pantothenate kinase: SVEN_4416; type III pantothenate kinase: SVEN_3230.
N-((R)-Pantothenoyl)-L-cysteine => (R)-4'-Phosphopantothenoyl-L-cysteine. ATP + N-((R)-Pantothenoyl)-L-cysteine <=> ADP + (R)-4'-Phosphopantothenoyl-L-cysteine (R04391, EC 2.7.1.33). Catalysed by type I pantothenate kinase: SVEN_4416; type III pantothenate kinase: SVEN_3230.

Other genes on the map
/: holo-[acyl-carrier protein] synthase [EC:6.3.2.14 2.7.8.7]

Modules complete in this genome
Valine/isoleucine biosynthesis, pyruvate => valine / 2-oxobutanoate => isoleucine (M00019)
Pantothenate biosynthesis, valine/L-aspartate => pantothenate (M00119)
Coenzyme A biosynthesis, pantothenate => CoA (M00120)
